EMBL GEMs Thalassospira lucentensis MCCC 1A00383 DSM 14000: Murein Biosynthesis
Organism: Thalassospira lucentensis MCCC 1A00383 DSM 14000
11 reactions and 6 genes.
The model file names no subsystems; reactions are grouped by the subsystem or pathway that their identifiers have in BiGG, VMH, KEGG or MetaCyc, so a group may be only a fragment of its pathway.

1. Murein D,D-carboxypeptidase (murein5p3p) (periplasm), EC 3.4.16.4
   H2O + Two linked disacharide pentapeptide and tripeptide murein units (uncrosslinked, middle of chain) => D-Alanine + Two linked disacharide tetrapeptide and tripeptide murein units (uncrosslinked, middle of chain)  (periplasm)
   Genes: WP_028791200.1 or WP_028791304.1

2. Murein polymerizing transglycosylase
   2 Undecaprenyl-diphospho-N-acetylmuramoyl-(N-acetylglucosamine)-L-ala-D-glu-meso-2,6-diaminopimeloyl-D-ala-D-ala [cytosol] => 2 H+ [cytosol] + 2 Undecaprenyl diphosphate [cytosol] + Two linked disacharide pentapeptide murein units (uncrosslinked, middle of chain) [periplasm]
   Genes: WP_022732914.1 or WP_022733490.1 or WP_022733954.1

3. Murein crosslinking transpeptidase 1A:(A2pm->D-ala) (periplasm)
   Two linked disacharide pentapeptide murein units (uncrosslinked, middle of chain) => D-Alanine + Two disacharide linked murein units, pentapeptide crosslinked tetrapeptide (A2pm->D-ala) (middle of chain)  (periplasm)
   Genes: WP_022733269.1

4. Murein D,D-carboxypeptidase (murein5px4p) (periplasm), EC 3.4.16.4
   H2O + Two disacharide linked murein units, pentapeptide crosslinked tetrapeptide (A2pm->D-ala) (middle of chain) => D-Alanine + Two disacharide linked murein units, tetrapeptide corsslinked tetrapeptide (A2pm->D-ala) (middle of chain)  (periplasm)
   Genes: WP_028791200.1 or WP_028791304.1

5. Murein crosslinking transpeptidase 1B:(A2pm->A2pm) (periplasm)
   Two linked disacharide pentapeptide murein units (uncrosslinked, middle of chain) => D-Alanyl-D-alanine + Two disacharide linked murein units, pentapeptide corsslinked tripeptide (A2pm->A2pm) (middle of chain)  (periplasm)
   Genes: WP_022733269.1

6. Murein L,D-carboxypeptidase (murein5px3p) (periplasm), EC 3.4.17.13
   H2O + Two disacharide linked murein units, pentapeptide corsslinked tripeptide (A2pm->A2pm) (middle of chain) => D-Alanyl-D-alanine + Two disacharide linked murein units, tripeptide crosslinked tripeptide (A2pm->A2pm) (middle of chain)  (periplasm)

7. Murein D,D-carboxypeptidase (murein5p5p) (periplasm), EC 3.4.16.4
   H2O + Two linked disacharide pentapeptide murein units (uncrosslinked, middle of chain) => D-Alanine + Two linked disacharide pentapeptide and tetrapeptide murein units (uncrosslinked, middle of chain)  (periplasm)
   Genes: WP_028791200.1 or WP_028791304.1

8. Murein D,D-carboxypeptidase (murein5p4p) (periplasm), EC 3.4.16.4
   H2O + Two linked disacharide pentapeptide and tetrapeptide murein units (uncrosslinked, middle of chain) => D-Alanine + Two linked disacharide tetrapeptide murein units (uncrosslinked, middle of chain)  (periplasm)
   Genes: WP_028791200.1 or WP_028791304.1

9. Murein polymerizing transglycosylase 2 (three linked units)
   Undecaprenyl-diphospho-N-acetylmuramoyl-(N-acetylglucosamine)-L-ala-D-glu-meso-2,6-diaminopimeloyl-D-ala-D-ala [cytosol] + Two linked disacharide pentapeptide murein units (uncrosslinked, middle of chain) [periplasm] => H+ [cytosol] + Undecaprenyl diphosphate [cytosol] + Three linked disacharide pentapeptide murein units (uncrosslinked, middle of chain) [periplasm]

10. Murein crosslinking transpeptidase 1A:(A2pm->D-ala) (periplasm)
   Three linked disacharide pentapeptide murein units (uncrosslinked, middle of chain) => 2 D-Alanine + Three disacharide linked murein units (pentapeptide crosslinked tetrapeptide (A2pm->D-ala) tetrapeptide corsslinked tetrapeptide (A2pm->D-ala)) (middle of chain)  (periplasm)
   Genes: WP_022733269.1

11. Murein D,D-carboxypeptidase (murein5px4px4p) (periplasm), EC 3.4.16.4
   H2O + Three disacharide linked murein units (pentapeptide crosslinked tetrapeptide (A2pm->D-ala) tetrapeptide corsslinked tetrapeptide (A2pm->D-ala)) (middle of chain) => D-Alanine + Three disacharide linked murein units (tetrapeptide crosslinked tetrapeptide (A2pm->D-ala) & tetrapeptide corsslinked tetrapeptide (A2pm->D-ala)) (middle of chain)  (periplasm)
   Genes: WP_028791200.1 or WP_028791304.1